Organism: Caldichromatium japonicum. Proteins placed by automatic annotation (unreviewed entries).

Sub-pathway: lipid IV(A) from (3R)-3-hydroxytetradecanoyl-[acyl-carrier-protein] and UDP-N-acetyl-alpha-D-glucosamine
Step 1 of 6: acyl-[acyl-carrier-protein]--UDP-N-acetylglucosamine O-acyltransferase (EC 2.3.1.129). Genes: lpxA (GWK36_04045, A0A6G7VBH5)
  a (3R)-hydroxyacyl-[ACP] + UDP-N-acetyl-alpha-D-glucosamine = a UDP-3-O-[(3R)-3-hydroxyacyl]-N-acetyl-alpha-D-glucosamine + holo-[ACP] [RHEA:67812]
Step 2 of 6: UDP-3-O-acyl-N-acetylglucosamine deacetylase (EC 3.5.1.108). Genes: lpxC (GWK36_10725, A0A6G7VE71)
  a UDP-3-O-[(3R)-3-hydroxyacyl]-N-acetyl-alpha-D-glucosamine + H2O = a UDP-3-O-[(3R)-3-hydroxyacyl]-alpha-D-glucosamine + acetate [RHEA:67816]
Step 4 of 6: UDP-2,3-diacylglucosamine diphosphatase (EC 3.6.1.54). Genes: lpxH (GWK36_07935, A0A6G7VGI7)
  UDP-2-N,3-O-bis[(3R)-3-hydroxytetradecanoyl]-alpha-D-glucosamine + H2O = 2-N,3-O-bis[(3R)-3-hydroxytetradecanoyl]-alpha-D-glucosaminyl 1-phosphate + UMP + 2 H(+) [RHEA:25213]
Step 6 of 6: tetraacyldisaccharide 4'-kinase (EC 2.7.1.130). Genes: lpxK (GWK36_04885, A0A6G7VH51)
  a lipid A disaccharide + ATP = a lipid IVA + ADP + H(+) [RHEA:67840]

Pathway: lipid IV(A) biosynthesis (glycolipid biosynthesis) in Caldichromatium japonicum.
